Riboflavin biosynthesis in Snodgrassella alvi

Class: Cofactor biosynthesis. Proteins placed by automatic annotation (unreviewed entries).

Sub-pathway: 2-hydroxy-3-oxobutyl phosphate from D-ribulose 5-phosphate
Step 1 of 1: 3,4-dihydroxy-2-butanone-4-phosphate synthase (EC 4.1.99.12). Genes: ribB (BHC54_07680, A0A2N9X5G1)
  D-ribulose 5-phosphate = (2S)-2-hydroxy-3-oxobutyl phosphate + formate + H(+) [RHEA:18457]

Sub-pathway: 5-amino-6-(D-ribitylamino)uracil from GTP
Step 1 of 4: GTP cyclohydrolase II (EC 3.5.4.25). Genes: ribA (BHC54_05785, A0A2N9X727)
  GTP + 4 H2O = 2,5-diamino-6-hydroxy-4-(5-phosphoribosylamino)-pyrimidine + formate + 2 phosphate + 3 H(+) [RHEA:23704]
Step 2 of 4: diaminohydroxyphosphoribosylaminopyrimidine deaminase (EC 3.5.4.26); 5-amino-6-(5-phosphoribosylamino)uracil reductase (EC 1.1.1.193). Genes: BHC54_05065 (A0A2N9X7A3)
  2,5-diamino-6-hydroxy-4-(5-phosphoribosylamino)-pyrimidine + H2O + H(+) = 5-amino-6-(5-phospho-D-ribosylamino)uracil + NH4(+) [RHEA:21868]
  5-amino-6-(5-phospho-D-ribitylamino)uracil + NADP(+) = 5-amino-6-(5-phospho-D-ribosylamino)uracil + NADPH + H(+) [RHEA:17845]

Sub-pathway: riboflavin from 2-hydroxy-3-oxobutyl phosphate and 5-amino-6-(D-ribitylamino)uracil
Step 1 of 2: 6,7-dimethyl-8-ribityllumazine synthase (EC 2.5.1.78). Genes: ribH (BHC54_07670, A0A2N9X5F9)
  (2S)-2-hydroxy-3-oxobutyl phosphate + 5-amino-6-(D-ribitylamino)uracil = 6,7-dimethyl-8-(1-D-ribityl)lumazine + phosphate + 2 H2O + H(+) [RHEA:26152]
